Peptidoglycan biosynthesis in Amycolatopsis arida

Class: Cell wall biogenesis. Proteins placed by automatic annotation (unreviewed entries).

Member: D-alanine--D-alanine ligase (EC 6.3.2.4). Genes: ddl (SAMN05421810_10211, A0A1I5NTF9), ddl (SAMN05421810_103629, A0A1I5TRV2)
  2 D-alanine + ATP = D-alanyl-D-alanine + ADP + phosphate + H(+) [RHEA:11224]
Member: UDP-N-acetylmuramate dehydrogenase (EC 1.3.1.98). Genes: murB (SAMN05421810_10738, A0A1I5YAY1)
  UDP-N-acetyl-alpha-D-muramate + NADP(+) = UDP-N-acetyl-3-O-(1-carboxyvinyl)-alpha-D-glucosamine + NADPH + H(+) [RHEA:12248]
Member: glutamate racemase (EC 5.1.1.3). Genes: murI (SAMN05421810_10296, A0A1I5NZY3)
  L-glutamate = D-glutamate [RHEA:12813]
Member: UDP-N-acetylmuramoyl-L-alanine--D-glutamate ligase (EC 6.3.2.9). Genes: murD (SAMN05421810_106122, A0A1I5XK48)
  UDP-N-acetyl-alpha-D-muramoyl-L-alanine + D-glutamate + ATP = UDP-N-acetyl-alpha-D-muramoyl-L-alanyl-D-glutamate + ADP + phosphate + H(+) [RHEA:16429]
Member: UDP-N-acetylglucosamine 1-carboxyvinyltransferase (EC 2.5.1.7). Genes: murA (SAMN05421810_101431, A0A1I5L742)
  phosphoenolpyruvate + UDP-N-acetyl-alpha-D-glucosamine = UDP-N-acetyl-3-O-(1-carboxyvinyl)-alpha-D-glucosamine + phosphate [RHEA:18681]
Member: UDP-N-acetylmuramate--L-alanine ligase (EC 6.3.2.8). Genes: murC (SAMN05421810_106119, A0A1I5XKQ1)
  UDP-N-acetyl-alpha-D-muramate + L-alanine + ATP = UDP-N-acetyl-alpha-D-muramoyl-L-alanine + ADP + phosphate + H(+) [RHEA:23372]
Member: UDP-N-acetylmuramoyl-L-alanyl-D-glutamate--2,6-diaminopimelate ligase (EC 6.3.2.13). Genes: murE (SAMN05421810_106125, A0A1I5XK79)
  UDP-N-acetyl-alpha-D-muramoyl-L-alanyl-D-glutamate + meso-2,6-diaminopimelate + ATP = UDP-N-acetyl-alpha-D-muramoyl-L-alanyl-gamma-D-glutamyl-meso-2,6-diaminopimelate + ADP + phosphate + H(+) [RHEA:23676]
Member: UDP-N-acetylmuramoyl-tripeptide--D-alanyl-D-alanine ligase (EC 6.3.2.10). Genes: murF (SAMN05421810_106124, A0A1I5XK60)
  D-alanyl-D-alanine + UDP-N-acetyl-alpha-D-muramoyl-L-alanyl-gamma-D-glutamyl-meso-2,6-diaminopimelate + ATP = UDP-N-acetyl-alpha-D-muramoyl-L-alanyl-gamma-D-glutamyl-meso-2,6-diaminopimeloyl-D-alanyl-D-alanine + ADP + phosphate + H(+) [RHEA:28374]
Member: phospho-N-acetylmuramoyl-pentapeptide-transferase (EC 2.7.8.13). Genes: mraY (SAMN05421810_106123, A0A1I5XK61)
  UDP-N-acetyl-alpha-D-muramoyl-L-alanyl-gamma-D-glutamyl-meso-2,6-diaminopimeloyl-D-alanyl-D-alanine + di-trans,octa-cis-undecaprenyl phosphate = di-trans,octa-cis-undecaprenyl diphospho-N-acetyl-alpha-D-muramoyl-L-alanyl-D-glutamyl-meso-2,6-diaminopimeloyl-D-alanyl-D-alanine + UMP [RHEA:28386]
Member: undecaprenyldiphospho-muramoylpentapeptide beta-N-acetylglucosaminyltransferase (EC 2.4.1.227). Genes: murG (SAMN05421810_106120, A0A1I5XJZ3)
  di-trans,octa-cis-undecaprenyl diphospho-N-acetyl-alpha-D-muramoyl-L-alanyl-D-glutamyl-meso-2,6-diaminopimeloyl-D-alanyl-D-alanine + UDP-N-acetyl-alpha-D-glucosamine = di-trans,octa-cis-undecaprenyl diphospho-[N-acetyl-alpha-D-glucosaminyl-(1->4)]-N-acetyl-alpha-D-muramoyl-L-alanyl-D-glutamyl-meso-2,6-diaminopimeloyl-D-alanyl-D-alanine + UDP + H(+) [RHEA:31227]
Other members. Genes: SAMN05421810_10270 (A0A1I5NXT7), SAMN05421810_103176 (A0A1I5SM14), SAMN05421810_103338 (A0A1I5SZV6), SAMN05421810_10735 (A0A1I5YAS3)
